# Biosynthesis of unsaturated fatty acids - Nocardioides daphniae
KEGG pathway ndp01040
Organism: Nocardioides daphniae (Prokaryotes > Bacteria > Actinomycetota > Nocardioides)
Genes are placed on KEGG's reference pathway by orthology. The organism may not use every step.
Class: Metabolism > Lipid metabolism

Reactions
* (6Z,9Z,12Z,15Z,18Z,21Z)-Tetracosahexaenoyl-CoA => (2E,6Z,9Z,12Z,15Z,18Z,21Z)-Tetracosaheptaenoyl-CoA. (6Z,9Z,12Z,15Z,18Z,21Z)-Tetracosahexaenoyl-CoA + Oxygen <=> (2E,6Z,9Z,12Z,15Z,18Z,21Z)-Tetracosaheptaenoyl-CoA + Hydrogen peroxide (R07934, EC 1.3.3.6). Catalysed by acyl-CoA oxidase: E2C04_15875.
* (6Z,9Z,12Z,15Z,18Z)-Tetracosapentaenoyl-CoA => (2E,6Z,9Z,12Z,15Z,18Z)-Tetracosahexaenoyl-CoA. (6Z,9Z,12Z,15Z,18Z)-Tetracosapentaenoyl-CoA + Oxygen <=> (2E,6Z,9Z,12Z,15Z,18Z)-Tetracosahexaenoyl-CoA + Hydrogen peroxide (R07950, EC 1.3.3.6). Catalysed by acyl-CoA oxidase: E2C04_15875.
* Palmitoyl-CoA => Hexadecanoic acid. Palmitoyl-CoA + H2O <=> CoA + Hexadecanoic acid (R01274, EC 3.1.2.20). Catalysed by acyl-CoA thioesterase II: E2C04_07630.
